Organism: Fictibacillus arsenicus. Proteins placed by automatic annotation (unreviewed entries).

Other members. Genes: ABE41_017405 (A0A1B1Z8N2)

Pathway: alginate biosynthesis (glycan biosynthesis) in Fictibacillus arsenicus.
